# Seita.3G028100 targets

Organism: Setaria italica
Source: PlantRegMap
Method: promoter scan with the factor's binding motif, no further support

Genes with the motif in their promoter (205):
Seita.7G098800, Seita.7G330800, Seita.4G021600, Seita.4G022800, Seita.6G018500, Seita.9G392300, Seita.2G076500, Seita.9G035500, Seita.4G001500, Seita.3G203100, Seita.4G260200, Seita.1G169900, Seita.6G175300, Seita.3G281200, Seita.7G330700, Seita.5G389700, Seita.1G356600, Seita.4G007100, Seita.7G181000, Seita.5G078800, Seita.9G239000, Seita.9G267900, Seita.1G272100, Seita.9G362400, Seita.9G135000,
Seita.9G099100, Seita.3G109600, Seita.9G428900, Seita.9G236700, Seita.2G276500, Seita.4G091400, Seita.6G026800, Seita.2G441800, Seita.3G227700, Seita.7G035700, Seita.2G385400, Seita.5G036200, Seita.9G511900, Seita.7G024500, Seita.9G410800, Seita.4G061200, Seita.6G044000, Seita.5G128800, Seita.9G032300, Seita.9G327000, Seita.5G060100, Seita.9G479500, Seita.3G211900, Seita.1G025100, Seita.8G218100,
Seita.1G102400, Seita.1G239800, Seita.4G262800, Seita.4G038600, Seita.3G368000, Seita.9G175300, Seita.3G142800, Seita.5G018500, Seita.1G307600, Seita.8G219400, Seita.2G255800, Seita.7G247700, Seita.9G196400, Seita.1G325700, Seita.1G073400, Seita.7G307300, Seita.1G065100, Seita.1G345100, Seita.5G319700, Seita.4G217300, Seita.3G386800, Seita.5G340200, Seita.8G183000, Seita.2G374600, Seita.J005300,
Seita.1G307700, Seita.4G233400, Seita.1G228400, Seita.2G396100, Seita.5G320300, Seita.3G356200, Seita.3G124300, Seita.4G228700, Seita.3G263000, Seita.5G118400, Seita.6G249600, Seita.7G024600, Seita.4G122400, Seita.4G276800, Seita.6G040600, Seita.1G255700, Seita.9G136200, Seita.5G220800, Seita.3G039700, Seita.4G215400, Seita.5G283500, Seita.5G160600, Seita.8G020400, Seita.3G265100, Seita.9G194400,
Seita.9G232500, Seita.3G180200, Seita.3G212000, Seita.8G222000, Seita.8G219500, Seita.4G125200, Seita.1G063600, Seita.6G143800, Seita.8G201900, Seita.9G124600, Seita.6G126200, Seita.7G261100, Seita.7G212100, Seita.1G298300, Seita.1G328900, Seita.3G292500, Seita.9G308800, Seita.1G155100, Seita.7G068500, Seita.8G200200, Seita.6G048600, Seita.9G411900, Seita.5G153700, Seita.2G252600, Seita.4G007200,
Seita.6G019900, Seita.9G124500, Seita.2G151700, Seita.5G353400, Seita.9G064000, Seita.8G172900, Seita.7G150900, Seita.9G082400, Seita.9G082300, Seita.1G321800, Seita.9G511800, Seita.1G073500, Seita.2G423500, Seita.1G226900, Seita.2G037400, Seita.9G340000, Seita.5G315900, Seita.7G068200, Seita.1G132200, Seita.7G164600, Seita.3G104200, Seita.9G226000, Seita.9G298800, Seita.3G137800, Seita.8G041200,
Seita.7G074900, Seita.6G052300, Seita.5G375600, Seita.4G108400, Seita.9G552600, Seita.5G212200, Seita.2G131400, Seita.7G166400, Seita.1G267700, Seita.5G198200, Seita.5G032100, Seita.2G031800, Seita.2G356500, Seita.5G118900, Seita.3G334700, Seita.6G243000, Seita.5G195100, Seita.9G513700, Seita.7G078100, Seita.9G559300, Seita.8G064400, Seita.3G315000, Seita.9G522600, Seita.9G567100, Seita.9G485800,
Seita.2G345700, Seita.7G133900, Seita.1G332100, Seita.6G056200, Seita.4G210000, Seita.4G238200, Seita.4G091200, Seita.5G262800, Seita.1G237000, Seita.9G382900, Seita.1G290400, Seita.5G094700, Seita.9G284900, Seita.8G220400, Seita.6G174800, Seita.2G247800, Seita.3G231900, Seita.4G255100, Seita.6G027000, Seita.1G083300, Seita.4G044500, Seita.9G385900, Seita.8G064600, Seita.2G384800, Seita.9G302900,
Seita.4G068700, Seita.6G056100, Seita.2G211200, Seita.9G551600, Seita.3G062800
